Linoleic acid metabolism in Candida albicans (strain SC5314 / ATCC MYA-2876)
Subsystem of Path2Models BMID000000142047, a genome-scale metabolic model of Candida albicans (strain SC5314 / ATCC MYA-2876). It holds 1 reaction and 2 genes.
The model assigns no subsystems; reactions are grouped by the KEGG pathway of their KEGG reaction, so a group may be only a fragment of its pathway. Arrows are two-way because the pipeline did not curate directions.

1. Phosphatidylcholine 2-acylhydrolase (MNXR48787_i), EC 3.1.1.4
   linoleate + 1-acylglycerophosphocholine <-> a 1,2-diacyl-sn-glycero-3-phosphocholine + H2O  (intracellular)
   Genes: CaO19_12881 or CaO19_5426